A KEGG organism pathway
Organism: Klebsiella quasivariicola (Prokaryotes > Bacteria > Enterobacteria > Klebsiella)
Derived from the reference map by orthology, which does not show that the pathway is active here.
Only part of this genome's gene assignments is listed here.

Reactions:
  2,3-Dihydroxybenzoate => Enterochelin. 6 ATP + 3 2,3-Dihydroxybenzoate + 3 L-Serine <=> Enterochelin + 6 AMP + 6 Diphosphate (R07644, EC 6.3.2.14). Catalysed by 2,3-dihydroxybenzoate---[aryl-carrier protein] ligase: entE (B8P98_20625); L-serine---[L-seryl-carrier protein] ligase: entF (B8P98_20660).

This pathway is Biosynthesis of siderophore group nonribosomal peptides - Klebsiella quasivariicola.
KEGG pathway kqv01053
Class: Metabolism > Metabolism of terpenoids and polyketides
